Organism: Candidatus Syntropharchaeum butanivorans. Proteins placed by automatic annotation (unreviewed entries).

Sub-pathway: alpha-ribazole from 5,6-dimethylbenzimidazole
Step 1 of 2: nicotinate-nucleotide--dimethylbenzimidazole phosphoribosyltransferase (EC 2.4.2.21). Genes: SBU_001183 (A0A1F2P5G6)
  5,6-dimethylbenzimidazole + nicotinate beta-D-ribonucleotide = alpha-ribazole 5'-phosphate + nicotinate + H(+) [RHEA:11196]

Pathway: alpha-ribazole biosynthesis (nucleoside biosynthesis) in Candidatus Syntropharchaeum butanivorans.
